Clusters of the STRING functional association network
Organism: Bradyrhizobium yuanmingense

Mixed, incl. Outer membrane protein/outer membrane enzyme PagP, beta-barrel, and Phasin, subfamily 2: SCB07763.1, SCB07775.1, SCB10769.1, SCB15799.1, SCB16359.1, SCB16492.1, SCB17353.1, SCB20150.1, SCB20564.1, SCB20627.1, SCB24338.1, SCB25107.1, SCB25440.1, SCB28615.1, SCB28742.1, SCB31000.1, SCB31808.1, SCB31992.1, SCB35208.1, SCB37018.1, SCB37112.1, SCB37278.1, SCB37712.1, SCB37742.1, SCB37747.1, SCB39370.1, SCB39457.1, SCB39649.1, SCB39006.1, SCB39070.1, SCB39133.1, SCB43727.1, SCB44423.1, SCB48323.1, SCB50245.1, SCB50975.1
Mostly uncharacterized, incl. Phasin, subfamily 2, and Outer membrane protein beta-barrel domain: SCB07763.1, SCB10769.1, SCB15799.1, SCB16359.1, SCB16492.1, SCB17353.1, SCB20150.1, SCB20564.1, SCB20627.1, SCB25107.1, SCB25440.1, SCB28615.1, SCB28742.1, SCB31808.1, SCB35208.1, SCB37018.1, SCB37112.1, SCB37278.1, SCB37712.1, SCB39370.1, SCB39457.1, SCB39006.1, SCB39133.1, SCB44423.1, SCB48323.1, SCB50245.1
Mostly uncharacterized, incl. Autotransporter beta-domain, and Porin subfamily: SCB07763.1, SCB10769.1, SCB17353.1, SCB20150.1, SCB20627.1, SCB25440.1, SCB28615.1, SCB28742.1, SCB31808.1, SCB35208.1, SCB37018.1, SCB37112.1, SCB37278.1, SCB39370.1, SCB39457.1, SCB39133.1, SCB50245.1
Mostly uncharacterized, incl. Porin subfamily, and Protein of unknown function DUF2865: SCB07763.1, SCB10769.1, SCB20627.1, SCB25440.1, SCB28615.1, SCB28742.1, SCB31808.1, SCB37112.1, SCB37278.1, SCB39370.1, SCB39457.1, SCB50245.1
Mixed, incl. Viral process, and Peptidoglycan binding-like: SCB07763.1, SCB20627.1, SCB39370.1, SCB39457.1, SCB50245.1
Mixed, incl. Phasin, subfamily 2, and DUF465 superfamily: SCB16359.1, SCB16492.1, SCB25107.1, SCB39006.1, SCB44423.1, SCB48323.1
Mixed, incl. Amino acid transport: SCB07775.1, SCB24338.1, SCB37742.1, SCB37747.1, SCB39649.1
Mixed, incl. Membrane transport protein MMPL domain, and OmpA-like transmembrane domain: SCB08251.1, SCB06980.1, SCB11910.1, SCB35195.1, SCB36809.1
Mostly uncharacterized, incl. SNase-like, OB-fold superfamily, and TerB-like: SCB11540.1, SCB16072.1, SCB16752.1, SCB16809.1, SCB16815.1, SCB16872.1, SCB17034.1, SCB31665.1, SCB35531.1, SCB35752.1, SCB37288.1, SCB41278.1, SCB41282.1, SCB44268.1, SCB49866.1, SCB53699.1
Mixed, incl. AsmA-like, C-terminal, and Sporulation-like domain: SCB16752.1, SCB35531.1, SCB44268.1, SCB49866.1, SCB53699.1
SecD/SecF GG Motif, and Protein carrier chaperone: secF, secD, yajC, yidC, SCB49457.1
Mixed, incl. TerB-like, and LysM domain: SCB11540.1, SCB16072.1, SCB16872.1, SCB35752.1, SCB37288.1, SCB41278.1, SCB41282.1
L,D-transpeptidase catalytic domain, and Hedgehog signalling/DD-peptidase zinc-binding domain superfamily: SCB24978.1, SCB24983.1, SCB26447.1, SCB26453.1, SCB26465.1, SCB30924.1, SCB30929.1, SCB36437.1, SCB39703.1, SCB40907.1, SCB45303.1, SCB48861.1
Hedgehog signalling/DD-peptidase zinc-binding domain superfamily, and L,D-transpeptidase catalytic domain: SCB26447.1, SCB26453.1, SCB36437.1, SCB40907.1, SCB48861.1
Mostly uncharacterized, incl. Flp/Fap pilin component, and Protein of unknown function DUF2336: SCB07735.1, SCB08004.1, SCB07279.1, SCB07315.1, SCB15247.1, SCB16254.1, SCB16262.1, SCB16267.1, SCB16274.1, SCB16279.1, SCB14752.1, SCB18214.1, SCB19394.1, SCB20578.1, SCB14511.1, SCB23291.1, SCB23914.1, SCB23919.1, SCB23925.1, SCB23929.1, SCB23934.1, SCB23941.1, SCB23944.1, SCB23950.1, SCB23954.1, SCB23963.1, SCB23972.1, SCB23975.1, SCB23979.1, SCB24124.1, SCB24167.1, SCB24223.1, SCB24914.1, SCB32240.1, SCB33965.1, SCB34771.1, SCB37023.1, SCB37032.1, SCB37047.1, SCB37060.1, SCB37442.1, SCB37816.1, SCB40504.1, SCB40634.1, SCB44077.1, SCB44272.1, SCB45081.1, SCB45085.1, SCB45152.1, SCB45192.1, SCB45274.1, SCB45277.1, SCB45281.1, SCB45284.1, SCB47275.1, SCB49730.1, fliX, SCB49967.1, SCB49980.1, SCB50104.1
Mostly uncharacterized, incl. Protein of unknown function DUF2336, and Polysaccharide biosynthesis protein: SCB07735.1, SCB08004.1, SCB07279.1, SCB15247.1, SCB18214.1, SCB19394.1, SCB20578.1, SCB14511.1, SCB23291.1, SCB24124.1, SCB24167.1, SCB32240.1, SCB34771.1, SCB37023.1, SCB37032.1, SCB37047.1, SCB37060.1, SCB40504.1, SCB40634.1, SCB44272.1, SCB45081.1, SCB45085.1, SCB45192.1, SCB45274.1, SCB45281.1, SCB45284.1, SCB47275.1, SCB49730.1, fliX, SCB49967.1, SCB49980.1, SCB50104.1
Mixed, incl. Bacterial flagellin N-terminal helical region, and Protein of unknown function DUF2336: SCB07735.1, SCB08004.1, SCB07279.1, SCB15247.1, SCB20578.1, SCB34771.1, SCB45081.1, SCB45085.1, SCB45274.1, SCB45281.1, SCB45284.1, fliX, SCB49967.1, SCB49980.1, SCB50104.1
Mixed, incl. Bacterial flagellin N-terminal helical region, and Transglycosylase SLT domain 1: SCB07735.1, SCB07279.1, SCB15247.1, SCB20578.1, SCB34771.1, SCB45274.1, fliX, SCB49967.1, SCB49980.1, SCB50104.1
Mixed, incl. Flagellin, and Biosynthesis of siderophore group nonribosomal peptides: SCB07735.1, SCB07279.1, SCB20578.1, SCB34771.1, SCB50104.1
Mixed, incl. BioF2-like, acetyltransferase domain, and NodB homology domain: SCB19394.1, SCB23291.1, SCB24124.1, SCB24167.1, SCB32240.1, SCB37023.1, SCB37032.1, SCB37047.1, SCB37060.1, SCB40634.1, SCB45192.1, SCB49730.1
Mixed, incl. Polysaccharide biosynthesis protein, and Acyltransferase family: SCB19394.1, SCB24124.1, SCB37047.1, SCB37060.1, SCB40634.1
Transcription, DNA-templated, and CarD-like/TRCF domain: SCB12114.1, nusA, SCB16090.1, rho, SCB18608.1, SCB18807.1, SCB23390.1, nusB, rpoZ, rpoD, greA-2, rpoH, SCB42631.1, nusG, rpoB, rpoC, rpoA, dksA
Mixed, incl. Flp/Fap pilin component, and Pilus formation protein, N-terminal: SCB16254.1, SCB16262.1, SCB16267.1, SCB16274.1, SCB16279.1, SCB14752.1, SCB23914.1, SCB23919.1, SCB23925.1, SCB23929.1, SCB23934.1, SCB23941.1, SCB23944.1, SCB23950.1, SCB23954.1, SCB23963.1, SCB23972.1, SCB23975.1, SCB23979.1, SCB24223.1, SCB24914.1, SCB33965.1, SCB37442.1, SCB37816.1, SCB44077.1, SCB45152.1, SCB45277.1
Mixed, incl. Flp/Fap pilin component, and Pilus formation protein, N-terminal: SCB16254.1, SCB16262.1, SCB16267.1, SCB16274.1, SCB23914.1, SCB23919.1, SCB23925.1, SCB23929.1, SCB23934.1, SCB23941.1, SCB23944.1, SCB23950.1, SCB23954.1, SCB23963.1, SCB23972.1, SCB23975.1, SCB23979.1, SCB24223.1, SCB24914.1, SCB37816.1, SCB44077.1, SCB45152.1
Mixed, incl. Pilus formation protein, N-terminal, and Pilus biogenesis CpaD: SCB16254.1, SCB16262.1, SCB16267.1, SCB16274.1, SCB23919.1, SCB23925.1, SCB23929.1, SCB23934.1, SCB23941.1, SCB23944.1, SCB23950.1, SCB23954.1, SCB23963.1, SCB23972.1, SCB23975.1, SCB23979.1, SCB24914.1
Mixed, incl. Type II secretion system (T2SS), protein F, and TadE-like: SCB23919.1, SCB23925.1, SCB23929.1, SCB23934.1, SCB23941.1, SCB23944.1, SCB23950.1, SCB23954.1, SCB23963.1, SCB23972.1, SCB23975.1, SCB23979.1
Type II secretion system (T2SS), protein F, and Pilus assembly, Flp-type CpaB: SCB23919.1, SCB23925.1, SCB23929.1, SCB23934.1, SCB23950.1
TadE-like, and Pilus assembly: SCB23954.1, SCB23963.1, SCB23972.1, SCB23975.1, SCB23979.1
RNA polymerase, and DNA-templated transcription, termination: nusA, rho, SCB23390.1, nusB, rpoZ, rpoD, greA-2, nusG, rpoB, rpoC, rpoA, dksA
Mixed, incl. Pilus biogenesis CpaD, and Cellulose biosynthesis protein BcsQ: SCB16254.1, SCB16262.1, SCB16267.1, SCB16274.1, SCB24914.1
Mostly uncharacterized, incl. Tlde1 domain, and Protein of unknown function (DUF1236): SCB10378.1, SCB11398.1, SCB11652.1, SCB11762.1, SCB15426.1, SCB16038.1, SCB17010.1, SCB14833.1, SCB14840.1, SCB19875.1, SCB24216.1, SCB24945.1, SCB25172.1, SCB26459.1, SCB26549.1, SCB30896.1, SCB31290.1, SCB34467.1, SCB37428.1, SCB37868.1, SCB39264.1, SCB39772.1, SCB40663.1, SCB40714.1, SCB43991.1, SCB42491.1, SCB45040.1, SCB45064.1, SCB45259.1, SCB48661.1, SCB49629.1, SCB49686.1, SCB49212.1, SCB49461.1, SCB49521.1, SCB50315.1, SCB50364.1, SCB50878.1, SCB51430.1
Mostly uncharacterized, incl. Tlde1 domain, and Hydrolase activity, hydrolyzing O-glycosyl compounds: SCB10378.1, SCB11398.1, SCB11652.1, SCB11762.1, SCB15426.1, SCB17010.1, SCB14833.1, SCB14840.1, SCB19875.1, SCB24945.1, SCB25172.1, SCB26459.1, SCB26549.1, SCB30896.1, SCB31290.1, SCB37428.1, SCB37868.1, SCB39264.1, SCB39772.1, SCB40663.1, SCB40714.1, SCB43991.1, SCB42491.1, SCB45040.1, SCB45064.1, SCB45259.1, SCB48661.1, SCB49629.1, SCB49212.1, SCB49461.1, SCB49521.1, SCB50364.1, SCB50878.1
RNA polymerase, and Transcription termination: nusA, rpoZ, nusG, rpoB, rpoC, rpoA
Mostly uncharacterized, incl. AsmA-like, C-terminal, and Extensin-like, C-terminal: SCB11398.1, SCB11652.1, SCB11762.1, SCB15426.1, SCB17010.1, SCB14833.1, SCB14840.1, SCB19875.1, SCB25172.1, SCB26459.1, SCB26549.1, SCB30896.1, SCB37428.1, SCB37868.1, SCB39264.1, SCB39772.1, SCB40663.1, SCB40714.1, SCB43991.1, SCB42491.1, SCB45040.1, SCB45064.1, SCB45259.1, SCB49629.1, SCB49521.1, SCB50364.1
Mostly uncharacterized, incl. AsmA-like, C-terminal, and Sister chromatid cohesion: SCB11762.1, SCB15426.1, SCB17010.1, SCB14833.1, SCB14840.1, SCB19875.1, SCB25172.1, SCB26459.1, SCB26549.1, SCB30896.1, SCB37868.1, SCB39264.1, SCB39772.1, SCB40663.1, SCB40714.1, SCB43991.1, SCB42491.1, SCB45040.1, SCB45064.1, SCB45259.1, SCB49521.1
Mostly uncharacterized, incl. AsmA-like, C-terminal, and Sister chromatid cohesion: SCB11762.1, SCB15426.1, SCB14833.1, SCB14840.1, SCB19875.1, SCB25172.1, SCB26549.1, SCB37868.1, SCB39772.1, SCB40663.1, SCB43991.1, SCB45064.1, SCB45259.1
Mixed, incl. Sister chromatid cohesion, and Protein of unknown function DUF2865: SCB11762.1, SCB15426.1, SCB19875.1, SCB26549.1, SCB37868.1, SCB40663.1, SCB43991.1, SCB45259.1
Mixed, incl. TRAP transporter solute receptor, TAXI family, and Acyltransferase family: SCB17010.1, SCB26459.1, SCB30896.1, SCB39264.1, SCB40714.1, SCB42491.1, SCB49521.1
Tlde1 domain, and EF-hand domain: SCB10378.1, SCB31290.1, SCB48661.1, SCB49212.1, SCB49461.1
Mixed, incl. Protein of unknown function DUF1236, and Papain-like cysteine peptidase superfamily: SCB16038.1, SCB24216.1, SCB34467.1, SCB49686.1, SCB51430.1
